# ErbB signaling pathway - Trichosurus vulpecula (common brushtail)
KEGG pathway tvp04012
Organism: Trichosurus vulpecula (common brushtail) (Eukaryotes > Animals > Mammals > other Metatheria)
Derived from the reference map by orthology, which does not show that the pathway is active here.
Class: Environmental Information Processing > Signal transduction

[Interactions and regulation (reference wiring, genes placed by orthology)]
  EGF activates EGFR.
  EGFR activates PLCG1/PLCG2, STAT5A/118845877 [STAT5B], CRKL/CRK and SHC1 group (SHC1, SHC2, SHC3, SHC4, 118833102 [SHC1], 118844020 [SHC1]) by phosphorylation.
  EGFR activates SRC and GRB2.
  PLCG1/PLCG2 is linked to CAMK2G group (CAMK2G, CAMK2B, CAMK2A, CAMK2D) via D-myo-Inositol 1,4,5-trisphosphate.
  PLCG1/PLCG2 is linked to PRKCA/PRKCB/PRKCG via Diacylglycerol.
  SRC activates PTK2 by phosphorylation.
  CRKL/CRK activates ABL1/ABL2.
  SHC1 group activates GRB2.
  GRB2 activates SOS2/SOS1.
  SOS2/SOS1 activates HRAS group (HRAS, NRAS, 118851647 [HRAS], 118830561 [KRAS], 118833361 [KRAS]).
  HRAS group activates BRAF/RAF1/ARAF.
  BRAF/RAF1/ARAF activates MAP2K1/MAP2K2 by phosphorylation.
  MAP2K1/MAP2K2 activates MAPK3/MAPK1 by phosphorylation.
  MAPK3/MAPK1 activates MYC and ELK1 by phosphorylation.
  GRB2 activates GAB1.
  GAB1 activates PIK3CD group (PIK3CD, PIK3CB, PIK3CA, PIK3R2, PIK3R1, 118848204 [PIK3R1_2_3]).
  PIK3CD group is linked to AKT2/AKT1/AKT3 via Phosphatidylinositol-3,4,5-trisphosphate.
  AKT2/AKT1/AKT3 activates MTOR by phosphorylation.
  AKT2/AKT1/AKT3 inhibits BAD, GSK3B, CDKN1B and CDKN1A by phosphorylation.
  MTOR activates RPS6KB1/RPS6KB2/118833525 [RPS6KB] by phosphorylation.
  MTOR inhibits EIF4EBP1/118836900 [EIF4EBP1] by phosphorylation.
  EGFR activates PLCG1/PLCG2, CBL/CBLB, STAT5A/118845877 [STAT5B] and CRKL/CRK by phosphorylation.
  EGFR activates SRC and GRB2.
  EGFR acts indirectly on NCK1.
  NCK1 activates PAK1 group (PAK1, PAK2, PAK3, PAK5, PAK6).
  PAK1 group acts indirectly on MAP2K4/MAP2K7/118848543 [MAP2K4].
  MAP2K4/MAP2K7/118848543 [MAP2K4] activates MAPK8/MAPK9/MAPK10 by phosphorylation.
  MAPK8/MAPK9/MAPK10 activates JUN and ELK1 by phosphorylation.
  TGFA activates EGFR.
  AREG activates EGFR.
  HBEGF activates EGFR and 118847131 [ERBB4].
  118847131 [ERBB4] activates SHC1 group by phosphorylation.
  118847131 [ERBB4] activates GRB2 and PIK3CD group.
  118847131 [ERBB4] activates STAT5A/118845877 [STAT5B] by phosphorylation.
  EREG activates EGFR and 118847131 [ERBB4].
  ERBB2 activates SHC1 group by phosphorylation.
  ERBB2 activates GRB2.
  NRG2 activates ERBB3 and 118847131 [ERBB4].
  ERBB3 activates PIK3CD group.
  The complex of ERBB3 + ERBB2 activates SHC1 group by phosphorylation.
  The complex of ERBB3 + ERBB2 activates GRB2.
  NRG3 activates 118847131 [ERBB4].
  The complex of 118847131 [ERBB4] + ERBB2 activates SHC1 group by phosphorylation.
  The complex of 118847131 [ERBB4] + ERBB2 activates GRB2 and PIK3CD group.

[Genes]
  PIK3CD (118835812): phosphatidylinositol-4,5-bisphosphate 3-kinase catalytic subunit alpha/beta/delta [K00922; EC 2.7.1.153]
  PIK3CB (118838362): phosphatidylinositol-4,5-bisphosphate 3-kinase catalytic subunit alpha/beta/delta [K00922; EC 2.7.1.153]
  PIK3CA (118845776): phosphatidylinositol-4,5-bisphosphate 3-kinase catalytic subunit alpha/beta/delta [K00922; EC 2.7.1.153]
  PLCG1 (118840765): phosphatidylinositol phospholipase C, gamma-1 [K01116; EC 3.1.4.11]
  BAD (118852834): Bcl-2-antagonist of cell death [K02158]
  PIK3R2 (118829571): phosphoinositide-3-kinase regulatory subunit alpha/beta/delta [K02649]
  118848204: phosphoinositide-3-kinase regulatory subunit alpha/beta/delta [K02649]
  PIK3R1 (118852707): phosphoinositide-3-kinase regulatory subunit alpha/beta/delta [K02649]
  PRKCA (118849188): classical protein kinase C alpha type [K02677; EC 2.7.11.13]
  118851647: GTPase HRas [K02833]
  HRAS (118853447): GTPase HRas [K02833]
  GSK3B (118838833): glycogen synthase kinase 3 beta [K03083; EC 2.7.11.26]
  SOS2 (118841826): son of sevenless [K03099]
  SOS1 (118842597): son of sevenless [K03099]
  EGF (118854108): epidermal growth factor [K04357]
  EGFR (118831942): epidermal growth factor receptor [K04361; EC 2.7.10.1]
  GRB2 (118847493): growth factor receptor-bound protein 2 [K04364]
  BRAF (118851882): B-Raf proto-oncogene serine/threonine-protein kinase [K04365; EC 2.7.11.1]
  RAF1 (118831413): RAF proto-oncogene serine/threonine-protein kinase [K04366; EC 2.7.11.1]
  MAP2K1 (118829086): mitogen-activated protein kinase kinase 1 [K04368; EC 2.7.12.2]
  MAP2K2 (118849940): mitogen-activated protein kinase kinase 2 [K04369; EC 2.7.12.2]
  MAPK3 (118830980): mitogen-activated protein kinase 1/3 [K04371; EC 2.7.11.24]
  MAPK1 (118847476): mitogen-activated protein kinase 1/3 [K04371; EC 2.7.11.24]
  ELK1 (118832551): ETS domain-containing protein Elk-1 [K04375]
  MYC (118847548): Myc proto-oncogene protein [K04377]
  PAK1 (118838343): p21-activated kinase 1 [K04409; EC 2.7.11.1]
  PAK2 (118836117): p21-activated kinase 2 [K04410; EC 2.7.11.1]
  MAP2K4 (118847629): mitogen-activated protein kinase kinase 4 [K04430; EC 2.7.12.2]
  118848543: mitogen-activated protein kinase kinase 4 [K04430; EC 2.7.12.2]
  MAP2K7 (118834643): mitogen-activated protein kinase kinase 7 [K04431; EC 2.7.12.2]
  CRKL (118849697): C-crk adapter molecule crk [K04438]
  CRK (118856613): C-crk adapter molecule crk [K04438]
  MAPK8 (118828245): mitogen-activated protein kinase 8/9/10 (c-Jun N-terminal kinase) [K04440; EC 2.7.11.24]
  MAPK9 (118844016): mitogen-activated protein kinase 8/9/10 (c-Jun N-terminal kinase) [K04440; EC 2.7.11.24]
  MAPK10 (118852741): mitogen-activated protein kinase 8/9/10 (c-Jun N-terminal kinase) [K04440; EC 2.7.11.24]
  JUN (118848940): transcription factor AP-1 [K04448]
  AKT2 (118838525): RAC serine/threonine-protein kinase [K04456; EC 2.7.11.1]
  AKT1 (118843286): RAC serine/threonine-protein kinase [K04456; EC 2.7.11.1]
  AKT3 (118846414): RAC serine/threonine-protein kinase [K04456; EC 2.7.11.1]
  CAMK2G (118828014): calcium/calmodulin-dependent protein kinase (CaM kinase) II [K04515; EC 2.7.11.17]
  CAMK2B (118841496): calcium/calmodulin-dependent protein kinase (CaM kinase) II [K04515; EC 2.7.11.17]
  CAMK2A (118844613): calcium/calmodulin-dependent protein kinase (CaM kinase) II [K04515; EC 2.7.11.17]
  CAMK2D (118854006): calcium/calmodulin-dependent protein kinase (CaM kinase) II [K04515; EC 2.7.11.17]
  118833525: ribosomal protein S6 kinase beta [K04688; EC 2.7.11.1]
  RPS6KB1 (118847969): ribosomal protein S6 kinase beta [K04688; EC 2.7.11.1]
  RPS6KB2 (118855264): ribosomal protein S6 kinase beta [K04688; EC 2.7.11.1]
  CBL (118837702): E3 ubiquitin-protein ligase CBL [K04707; EC 2.3.2.27]
  ERBB2 (118846485): receptor tyrosine-protein kinase erbB-2 [K05083; EC 2.7.10.1]
  ERBB3 (118850125): receptor tyrosine-protein kinase erbB-3 [K05084; EC 2.7.10.1]
  118847131: receptor tyrosine-protein kinase erbB-4 [K05085; EC 2.7.10.1]
  NRG2 (118844356): neuregulin 2 [K05456]
  NRG3 (118830119): neuregulin 3 [K05457]
  SRC (118841931): tyrosine-protein kinase Src [K05704; EC 2.7.10.2]
  PTK2 (118833692): (RefSeq) focal adhesion kinase 1 isoform X1 [K05725; EC 2.7.10.2]
  PAK3 (118832952): p21-activated kinase 3 [K05733; EC 2.7.11.1]
  PAK6 (118828962): p21-activated kinase 6 [K05735; EC 2.7.11.1]
  PAK5 (118844317): p21-activated kinase 5 [K05736; EC 2.7.11.1]
  PLCG2 (118843532): phosphatidylinositol phospholipase C, gamma-2 [K05859; EC 3.1.4.11]
  118833102: SHC-transforming protein 1-like [K06279]
  118844020: LOW QUALITY PROTEIN: SHC-transforming protein 1-like [K06279]
  SHC1 (118846389): SHC-transforming protein 1 isoform X1 [K06279]
  ABL1 (118843433): abelson tyrosine-protein kinase 1 [K06619; EC 2.7.10.2]
  CDKN1B (118850228): cyclin-dependent kinase inhibitor 1B [K06624]
  CDKN1A (118856042): cyclin-dependent kinase inhibitor 1A [K06625]
  MTOR (118835837): serine/threonine-protein kinase mTOR [K07203; EC 2.7.11.1]
  118836900: eukaryotic translation initiation factor 4E binding protein 1 [K07205]
  EIF4EBP1 (118845007): eukaryotic translation initiation factor 4E binding protein 1 [K07205]
  NCK1 (118838503): NCK adaptor protein 1 [K07365]
  118830561: GTPase HRas-like [K07827]
  118833361: ras-like protein [K07827]
  NRAS (118856865): GTPase NRas [K07828]
  HBEGF (118843716): heparin-binding EGF-like growth factor [K08523]
  TGFA (118843298): transforming growth factor, alpha [K08774]
  ARAF (118832833): A-Raf proto-oncogene serine/threonine-protein kinase [K08845; EC 2.7.11.1]
  ABL2 (118846401): abelson tyrosine-protein kinase 2 [K08887; EC 2.7.10.2]
  GAB1 (118853103): GRB2-associated-binding protein 1 [K09593]
  AREG (118852868): amphiregulin [K09782]
  EREG (118854660): epiregulin [K09784]
  STAT5A (118846383): signal transducer and activator of transcription 5A [K11223]
  118845877: signal transducer and activator of transcription 5B [K11224]
  SHC2 (118858308): SHC-transforming protein 2 [K17447]
  SHC3 (118834894): SHC-transforming protein 3 [K17448]
  SHC4 (118828960): SHC-transforming protein 4 [K17449]
  PRKCB (118831716): classical protein kinase C beta type [K19662; EC 2.7.11.13]
  PRKCG (118839200): classical protein kinase C gamma type [K19663; EC 2.7.11.13]
  CBLB (118838626): E3 ubiquitin-protein ligase CBL-B [K22517; EC 2.3.2.27]
